One subsystem of Gut microbiome atlas model msp_0685, a genome-scale metabolic model of unclassified Clostridiales 2 (metagenomic species pangenome msp_0685): 5 reactions.
The model file names no subsystems; reactions are grouped by the subsystem or pathway that their identifiers have in BiGG, VMH, KEGG or MetaCyc, so a group may be only a fragment of its pathway.

- H2O + 2-Phosphoglycolate => Phosphate + H+ + Glycolate in the cytosol. 2-Phosphoglycolate phosphohydrolase (EC 3.1.3.18), no gene assigned.
- O2 + Glycolate => H2O2 + Glyoxalate in the cytosol. (S)-2-Hydroxy-acid:oxygen 2-oxidoreductase (EC 1.1.3.15), no gene assigned.
- NAD + 1,2-Ethanediol <=> NADH + H+ + Glycolaldehyde in the cytosol. Glycol:NAD+ oxidoreductase (EC 1.1.1.77), no gene assigned.
- H2O + NAD + Glycolaldehyde => NADH + 2 H+ + Glycolate in the cytosol. glycolaldehyde:NAD+ oxidoreductase (EC 1.2.1.21), no gene assigned.
- NADPH + H+ + Acetoacetyl-CoA => NADP + (R)-3-Hydroxybutanoyl-CoA in the cytosol. (R)-3-Hydroxybutanoyl-CoA:NADP+ oxidoreductase (EC 1.1.1.36), no gene assigned.

Subsystem: Glyoxylate and dicarboxylate metabolism